Organism: Micromonas commoda
Source: MapMan bin assignment (PLAZA 5.0)

Serine C-palmitoyltransferase complex (1):
MCO09G764

Delta-8 desaturase (2):
MCO05G489, MCO08G188

Fatty acid 2-hydroxylase (1):
MCO12G268

Ceramide glucosyltransferase (1):
MCO02G294

Glycosylinositol phosphorylceramide (GIPC) (1):
MCO16G537

Delta-4 desaturase (1):
MCO04G319

Ceramide synthase (1):
MCO01G405

MapMan bin: Lipid metabolism > sphingolipid biosynthesis
Identifier: 5.4
Parent bin: Lipid metabolism
Child terms with annotated genes: Lipid metabolism > sphingolipid biosynthesis > serine C-palmitoyltransferase complex (1); Lipid metabolism > sphingolipid biosynthesis > delta-8 sphingolipid desaturase (SLD) (2); Lipid metabolism > sphingolipid biosynthesis > sphingolipid fatty acid 2-hydroxylase (FAH) (1); Lipid metabolism > sphingolipid biosynthesis > ceramide glucosyltransferase (GCS) (1); Lipid metabolism > sphingolipid biosynthesis > glycosylinositol phosphorylceramide (GIPC) biosynthesis (1); Lipid metabolism > sphingolipid biosynthesis > delta-4 sphingolipid desaturase (DSD) (1); Lipid metabolism > sphingolipid biosynthesis > ceramide synthase (LOH) (1)
